Gluconeogenesis in Mycolicibacterium doricum

Class: Carbohydrate biosynthesis. Proteins placed by automatic annotation (unreviewed entries).

Member: phosphoenolpyruvate carboxykinase (GTP) (EC 4.1.1.32). Genes: pckG (AWC01_17705, A0A1X1SXU5)
  oxaloacetate + GTP = phosphoenolpyruvate + GDP + CO2 [RHEA:10388]
Member: fructose-bisphosphatase (EC 3.1.3.11). Genes: AWC01_13310 (A0A1X1T3X8)
  beta-D-fructose 1,6-bisphosphate + H2O = beta-D-fructose 6-phosphate + phosphate [RHEA:11064]
Member: pyruvate, water dikinase (EC 2.7.9.2). Genes: AWC01_12440 (A0A1X1T6Y7)
  pyruvate + ATP + H2O = phosphoenolpyruvate + AMP + phosphate + 2 H(+) [RHEA:11364]
Member: glucose-6-phosphate isomerase (EC 5.3.1.9). Genes: pgi (AWC01_02905, A0A1X1TJC2)
  alpha-D-glucose 6-phosphate = beta-D-fructose 6-phosphate [RHEA:11816]
Member: triose-phosphate isomerase (EC 5.3.1.1). Genes: tpiA (AWC01_12740, A0A1X1T4L3)
  D-glyceraldehyde 3-phosphate = dihydroxyacetone phosphate [RHEA:18585]
Member: pyruvate carboxylase (EC 6.4.1.1). Genes: AWC01_05695 (A0A1X1TFV2)
  hydrogencarbonate + pyruvate + ATP = oxaloacetate + ADP + phosphate + H(+) [RHEA:20844]
